# Aminoacyl-tRNA biosynthesis - Sphingomonas qomolangmaensis
KEGG pathway sqo00970
Organism: Sphingomonas qomolangmaensis (Prokaryotes > Bacteria > Alphaproteobacteria > Sphingomonas)
Genes are placed on KEGG's reference pathway by orthology. The organism may not use every step.
Class: Genetic Information Processing > Translation

[Reactions]
- L-Tyrosine => L-Tyrosyl-tRNA(Tyr). ATP + L-Tyrosine + tRNA(Tyr) <=> AMP + Diphosphate + L-Tyrosyl-tRNA(Tyr) (R02918, EC 6.1.1.1). Catalysed by tyrosyl-tRNA synthetase: tyrS (NMP03_05080).
- L-Alanine => L-Alanyl-tRNA. ATP + L-Alanine + tRNA(Ala) <=> AMP + Diphosphate + L-Alanyl-tRNA (R03038, EC 6.1.1.7). Catalysed by alanyl-tRNA synthetase: alaS (NMP03_04715).
- L-Arginine => L-Arginyl-tRNA(Arg). ATP + L-Arginine + tRNA(Arg) <=> AMP + Diphosphate + L-Arginyl-tRNA(Arg) (R03646, EC 6.1.1.19). Catalysed by arginyl-tRNA synthetase: argS (NMP03_08025).
- L-Asparaginyl-tRNA(Asn) => L-Aspartyl-tRNA(Asn). L-Asparaginyl-tRNA(Asn) + L-Glutamate + Orthophosphate + ADP <=> L-Aspartyl-tRNA(Asn) + L-Glutamine + ATP + H2O (R04212, EC 6.3.5.6). Catalysed by aspartyl-tRNA(Asn)/glutamyl-tRNA(Gln) amidotransferase subunit A: gatA (NMP03_02925); aspartyl-tRNA(Asn)/glutamyl-tRNA(Gln) amidotransferase subunit B: gatB (NMP03_02930); aspartyl-tRNA(Asn)/glutamyl-tRNA(Gln) amidotransferase subunit C: gatC (NMP03_02920).
- L-Cysteine => L-Cysteinyl-tRNA(Cys). ATP + L-Cysteine + tRNA(Cys) <=> AMP + Diphosphate + L-Cysteinyl-tRNA(Cys) (R03650, EC 6.1.1.16). Catalysed by cysteinyl-tRNA synthetase: cysS (NMP03_02835).
- Glutaminyl-tRNA => L-Glutamyl-tRNA(Gln). Glutaminyl-tRNA + L-Glutamate + Orthophosphate + ADP <=> L-Glutamyl-tRNA(Gln) + L-Glutamine + ATP + H2O (R03905, EC 6.3.5.7). Catalysed by aspartyl-tRNA(Asn)/glutamyl-tRNA(Gln) amidotransferase subunit A: gatA; aspartyl-tRNA(Asn)/glutamyl-tRNA(Gln) amidotransferase subunit B: gatB; aspartyl-tRNA(Asn)/glutamyl-tRNA(Gln) amidotransferase subunit C: gatC.
- Glycine => Glycyl-tRNA(Gly). ATP + Glycine + tRNA(Gly) <=> AMP + Diphosphate + Glycyl-tRNA(Gly) (R03654, EC 6.1.1.14). Catalysed by glycyl-tRNA synthetase alpha chain: NMP03_09240; glycyl-tRNA synthetase beta chain: glyS (NMP03_09235).
- L-Histidine => L-Histidyl-tRNA(His). ATP + L-Histidine + tRNA(His) <=> AMP + Diphosphate + L-Histidyl-tRNA(His) (R03655, EC 6.1.1.21). Catalysed by histidyl-tRNA synthetase: hisS (NMP03_14270).
- L-Isoleucine => L-Isoleucyl-tRNA(Ile). ATP + L-Isoleucine + tRNA(Ile) <=> AMP + Diphosphate + L-Isoleucyl-tRNA(Ile) (R03656, EC 6.1.1.5). Catalysed by isoleucyl-tRNA synthetase: NMP03_09870.
- L-Leucine => L-Leucyl-tRNA. ATP + L-Leucine + tRNA(Leu) <=> AMP + Diphosphate + L-Leucyl-tRNA (R03657, EC 6.1.1.4). Catalysed by leucyl-tRNA synthetase: leuS (NMP03_12070).
- L-Lysine => L-Lysyl-tRNA. ATP + L-Lysine + tRNA(Lys) <=> AMP + Diphosphate + L-Lysyl-tRNA (R03658, EC 6.1.1.6). Catalysed by lysyl-tRNA synthetase, class I: NMP03_12360.
- L-Methionine => L-Methionyl-tRNA. ATP + L-Methionine + tRNA(Met) <=> AMP + Diphosphate + L-Methionyl-tRNA (R03659, EC 6.1.1.10). Catalysed by methionyl-tRNA synthetase: metG (NMP03_04345).
- L-Methionyl-tRNA + 10-Formyltetrahydrofolate <=> Tetrahydrofolate + N-Formylmethionyl-tRNA (R03940, EC 2.1.2.9). Catalysed by methionyl-tRNA formyltransferase: fmt (NMP03_04630).
- L-Phenylalanine => L-Phenylalanyl-tRNA(Phe). ATP + L-Phenylalanine + tRNA(Phe) <=> AMP + Diphosphate + L-Phenylalanyl-tRNA(Phe) (R03660, EC 6.1.1.20). Catalysed by phenylalanyl-tRNA synthetase alpha chain: pheS (NMP03_15820); phenylalanyl-tRNA synthetase beta chain: pheT (NMP03_15825).
- L-Proline => L-Prolyl-tRNA(Pro). ATP + L-Proline + tRNA(Pro) <=> AMP + Diphosphate + L-Prolyl-tRNA(Pro) (R03661, EC 6.1.1.15). Catalysed by prolyl-tRNA synthetase: proS (NMP03_09655).
- L-Serine => L-Seryl-tRNA(Ser). ATP + L-Serine + tRNA(Ser) <=> AMP + Diphosphate + L-Seryl-tRNA(Ser) (R03662, EC 6.1.1.11). Catalysed by seryl-tRNA synthetase: serS (NMP03_04930).
- L-Threonine => L-Threonyl-tRNA(Thr). ATP + L-Threonine + tRNA(Thr) <=> AMP + Diphosphate + L-Threonyl-tRNA(Thr) (R03663, EC 6.1.1.3). Catalysed by threonyl-tRNA synthetase: thrS (NMP03_10560).
- L-Tryptophan => L-Tryptophanyl-tRNA(Trp). ATP + L-Tryptophan + tRNA(Trp) <=> AMP + Diphosphate + L-Tryptophanyl-tRNA(Trp) (R03664, EC 6.1.1.2). Catalysed by tryptophanyl-tRNA synthetase: trpS (NMP03_01985).
- L-Valine => L-Valyl-tRNA(Val). ATP + L-Valine + tRNA(Val) <=> AMP + Diphosphate + L-Valyl-tRNA(Val) (R03665, EC 6.1.1.9). Catalysed by valyl-tRNA synthetase: NMP03_05980.
- L-Aspartate => L-Aspartyl-tRNA(Asp). tRNA(Asp) + L-Aspartate + ATP <=> L-Aspartyl-tRNA(Asp) + Diphosphate + AMP (R05577, EC 6.1.1.12). Catalysed by aspartyl-tRNA synthetase: aspS (NMP03_04440).
- L-Glutamate => L-Glutamyl-tRNA(Glu). tRNA(Glu) + L-Glutamate + ATP <=> L-Glutamyl-tRNA(Glu) + Diphosphate + AMP (R05578, EC 6.1.1.17). Catalysed by glutamyl-tRNA synthetase: gltX (NMP03_05045), NMP03_12645.
- L-Serine => L-Seryl-tRNA(Sec). ATP + L-Serine + tRNA(Sec) <=> AMP + Diphosphate + L-Seryl-tRNA(Sec) (R08218, EC 6.1.1.11). Catalysed by seryl-tRNA synthetase: serS.

[Other genes on the map]
- NMP03_05585: tRNA-Ala [K14218]
- NMP03_09050: tRNA-Ala [K14218]
- NMP03_06535: tRNA-Ala [K14218]
- NMP03_14315: tRNA-Ala [K14218]
- NMP03_00350: tRNA-Arg [K14219]
- NMP03_05955: tRNA-Arg [K14219]
- NMP03_08535: tRNA-Arg [K14219]
- NMP03_14810: tRNA-Arg [K14219]
- NMP03_05130: tRNA-Asn [K14220]
- NMP03_04780: tRNA-Asp [K14221]
- NMP03_06000: tRNA-Cys [K14222]
- NMP03_13765: tRNA-Gln [K14223]
- NMP03_07180: tRNA-Gln [K14223]
- NMP03_02810: tRNA-Glu [K14224]
- NMP03_06095: tRNA-Glu [K14224]
- NMP03_14265: tRNA-Gly [K14225]
- NMP03_09305: tRNA-Gly [K14225]
- NMP03_12420: tRNA-Gly [K14225]
- NMP03_03025: tRNA-His [K14226]
- NMP03_14310: tRNA-Ile [K14227]
- NMP03_05590: tRNA-Ile [K14227]
- NMP03_08750: tRNA-Leu [K14228]
- NMP03_15730: tRNA-Leu [K14228]
- NMP03_02945: tRNA-Leu [K14228]
- NMP03_06575: tRNA-Leu [K14228]
- NMP03_13685: tRNA-Leu [K14228]
- NMP03_03930: tRNA-Lys [K14229]
- NMP03_09715: tRNA-Lys [K14229]
- NMP03_03060: tRNA-Met [K14230]
- NMP03_05650: tRNA-Ile [K14230]
- NMP03_05570: tRNA-Met [K14230]
- NMP03_14330: tRNA-Met [K14230]
- NMP03_10975: tRNA-Phe [K14231]
- NMP03_05645: tRNA-Pro [K14232]
- NMP03_09695: tRNA-Pro [K14232]
- NMP03_00990: tRNA-Pro [K14232]
- NMP03_07845: tRNA-Ser [K14233]
- NMP03_06885: tRNA-Ser [K14233]
- NMP03_11690: tRNA-Ser [K14233]
- NMP03_04315: tRNA-Ser [K14233]
- NMP03_08670: tRNA-Thr [K14234]
- NMP03_13500: tRNA-Thr [K14234]
- NMP03_13590: tRNA-Thr [K14234]
- NMP03_01130: tRNA-Trp [K14235]
- NMP03_14255: tRNA-Tyr [K14236]
- NMP03_00330: tRNA-Val [K14237]
- NMP03_03000: tRNA-Val [K14237]
- NMP03_14945: tRNA-Val [K14237]
